One subsystem of phaeogem Pylaiella littoralis, a genome-scale metabolic model of Pylaiella littoralis: 4 reactions and 3 genes.

reaction | equation | compartment | EC | gene rule | PMID
lanosterol O-acyltransferase | oleoyl-CoA + lanosterol → lanosteryl oleate + CoA | cytosol | - | P_littoralis_Contig932_26_3 | -
lanosterol esterase | lanosteryl oleate + H2O → lanosterol + oleate + H+ | cytosol | - | (P_littoralis_Contig35_67_4) or (P_littoralis_Contig543_47_2) | -
ergosterol O-acyltransferase | oleoyl-CoA + ergosterol → ergosteryl oleate + CoA | cytosol | - | P_littoralis_Contig932_26_3 | -
ergosterol esterase | ergosteryl oleate + H2O → ergosterol + oleate + H+ | cytosol | - | (P_littoralis_Contig35_67_4) or (P_littoralis_Contig543_47_2) | -

Genes: P_littoralis_Contig932_26_3, P_littoralis_Contig35_67_4, P_littoralis_Contig543_47_2

Subsystem: sterol:steryl ester interconversion (yeast)